Organism: Ceratophyllum demersum
Source: MapMan bin assignment (PLAZA 5.0)

Glycolysis (37):
CDE01G0166 CDE01G0652 CDE02G0198 CDE02G2055 CDE02G2070 CDE04G0366 CDE04G0741 CDE04G0806 CDE04G1306 CDE04G1699 CDE04G1719 CDE04G3121 CDE05G0435 CDE05G0647 CDE05G0891 CDE05G1019 CDE05G1502 CDE05G1572 CDE05G2889 CDE05G3153 CDE05G3288 CDE05G3525 CDE06G0262 CDE06G2782 CDE07G0059
CDE07G0635 CDE07G1416 CDE07G1442 CDE07G2068 CDE08G0056 CDE08G1381 CDE09G1209 CDE10G0658 CDE11G0968 CDE11G0977 CDE12G0021 CDE12G0705

Pyruvate oxidation (11):
CDE01G0062, CDE01G0587, CDE02G0044, CDE02G1986, CDE05G0849, CDE05G1653, CDE05G2416, CDE09G1096, CDE10G0394, CDE10G1252, CDE11G0457

Tricarboxylic acid cycle (38):
CDE06G0011, CDE11G0457, CDE02G4165, CDE04G3167, CDE04G1961, CDE02G0698, CDE05G2089, CDE04G3537, CDE12G0152, CDE05G1991, CDE05G0246, CDE06G2277, CDE11G0959, CDE08G0893, CDE05G2406, CDE02G0490, CDE10G1084, CDE05G0523, CDE10G0121, CDE12G0403, CDE04G3633, CDE04G1240, CDE07G1107, CDE04G1559, CDE07G0450,
CDE05G0849, CDE05G2785, CDE05G0016, CDE01G0147, CDE10G1207, CDE10G1357, CDE02G1941, CDE05G0056, CDE06G0698, CDE01G0127, CDE07G1186, CDE04G2199, CDE04G2800

Oxidative phosphorylation (150):
CDE09G0321 CDE05G2680 CDE02G0940 CDE04G3729 CDE04G0993 CDE07G0249 CDE11G0582 CDE04G1205 CDE05G0778 CDE02G4101 CDE12G0371 CDE04G1519 CDE05G0193 CDE05G1670 CDE01G0009 CDE02G0629 CDE03G0070 CDE04G0750 CDE05G1041 CDE04G1620 CDE04G0754 CDE02G0654 CDE02G3191 CDE04G3693 CDE02G3208
CDE05G2251 CDE07G1920 CDE05G0545 CDE04G0116 CDE12G0511 CDE05G0062 CDE02G2760 CDE02G3616 CDE04G2322 CDE05G1511 CDE05G1320 CDE10G0378 CDE05G3035 CDE03G0061 CDE07G0810 CDE05G2863 CDE08G0235 CDE06G1110 CDE04G0469 CDE04G0814 CDE02G3260 CDE03G0115 CDE12G0557 CDE02G0689 CDE04G1898
CDE02G1494 CDE06G0646 CDE12G0388 CDE02G2950 CDE05G0412 CDE08G1010 CDE05G2158 CDE04G1557 CDE11G0475 CDE02G1669 CDE04G0735 CDE03G0140 CDE02G4168 CDE12G0268 CDE04G1608 CDE12G0176 CDE04G3257 CDE06G2089 CDE06G1797 CDE02G1335 CDE09G1390 CDE09G0858 CDE05G2085 CDE05G2400 CDE05G3097
CDE02G2259 CDE05G0718 CDE05G0950 CDE02G3778 CDE02G1641 CDE05G0104 CDE05G0516 CDE02G3318 CDE02G4305 CDE07G1408 CDE05G0182 CDE02G1938 CDE05G1260 CDE02G3718 CDE02G1476 CDE05G3305 CDE01G0318 CDE02G1256 CDE01G0255 CDE05G2406 CDE02G2859 CDE05G2617 CDE04G3627 CDE06G0427 CDE06G1706
CDE02G2069 CDE04G3099 CDE05G2097 CDE02G4042 CDE02G3413 CDE11G0738 CDE02G3531 CDE02G3519 CDE06G0676 CDE08G0656 CDE05G0741 CDE12G0498 CDE10G0028 CDE06G0649 CDE02G3189 CDE11G0016 CDE06G0384 CDE01G0584 CDE03G0056 CDE10G0654 CDE02G0735 CDE07G0560 CDE05G2505 CDE01G0018 CDE05G2703
CDE02G2125 CDE06G0464 CDE05G1556 CDE04G2277 CDE10G0960 CDE06G1935 CDE09G1375 CDE06G0653 CDE11G0363 CDE05G3104 CDE05G1000 CDE02G3849 CDE09G0709 CDE03G0203 CDE02G0194 CDE02G1099 CDE02G2710 CDE02G3221 CDE02G0407 CDE08G1336 CDE08G0598 CDE02G1088 CDE02G1037 CDE02G4050 CDE05G0177

MapMan bin: Cellular respiration
Identifier: 2
Child terms with annotated genes: Cellular respiration > glycolysis (37); Cellular respiration > pyruvate oxidation (11); Cellular respiration > tricarboxylic acid cycle (38); Cellular respiration > oxidative phosphorylation (150)
